Glutathione biosynthesis in Drosophila busckii

Class: Sulfur metabolism. Proteins placed by automatic annotation (unreviewed entries).

Sub-pathway: glutathione from L-cysteine and L-glutamate
Step 1 of 2: glutamate--cysteine ligase (EC 6.3.2.2). Genes: Dbus_chrXg1787 (A0A0M5JE12)
  L-cysteine + L-glutamate + ATP = gamma-L-glutamyl-L-cysteine + ADP + phosphate + H(+) [RHEA:13285]
Step 2 of 2: glutathione synthase (EC 6.3.2.3). Genes: Dbus_chrXg554 (A0A0M5J350)
  gamma-L-glutamyl-L-cysteine + glycine + ATP = glutathione + ADP + phosphate + H(+) [RHEA:13557]

Not placed at a step:
Other members. Genes: Dbus_chr3Rg2533 (A0A0M3QYJ4)
